One subsystem of AGORA2 Selenomonas infelix ATCC 43532, a genome-scale metabolic model of Selenomonas infelix ATCC 43532, version 2.01: 4 reactions and 4 genes.

reaction | equation | compartment | EC | gene rule | PMID
diaminopimelate epimerase | LL-2,6-Diaminoheptanedioate <-> meso-2,6-Diaminoheptanedioate | cytosol | 5.1.1.7 | HMPREF9334_RS07635 | -
diaminopimelate decarboxylase | meso-2,6-Diaminoheptanedioate + H+ -> CO2 + L-lysine | cytosol | 4.1.1.20 | HMPREF9334_RS08490 | -
lysine decarboxylase | H+ + L-lysine -> 1,5-Diaminopentane + CO2 | cytosol | 4.1.1.18 | HMPREF9334_RS01450 or HMPREF9334_RS09540 | -
L-2-Amino-6-oxopimelate conversion to 2,3,4,5-Tetrahydrodipicolinate (spontaneous) | L-2-Amino-6-oxopimelate -> H2O + H+ + 2,3,4,5-Tetrahydrodipicolinate | cytosol | - | - | -

Genes: HMPREF9334_RS08490, HMPREF9334_RS07635, HMPREF9334_RS01450, HMPREF9334_RS09540

Subsystem: Lysine metabolism